A KEGG organism pathway
Organism: Stenotrophomonas maltophilia K279a (Prokaryotes > Bacteria > other Gammaproteobacteria > Stenotrophomonas)
Derived from the reference map by orthology, which does not show that the pathway is active here.

Reactions:
L-Glutamate => 2-Oxoglutarate. L-Glutamate + NAD+ + H2O <=> 2-Oxoglutarate + Ammonia + NADH + H+ (R00243, EC 1.4.1.2). Catalysed by glutamate dehydrogenase: Smlt3167.
Taurine => 5-L-Glutamyl-taurine. (5-L-Glutamyl)-peptide + Taurine <=> Peptide + 5-L-Glutamyl-taurine (R01687, EC 2.3.2.2). Catalysed by gamma-glutamyltranspeptidase / glutathione hydrolase: ggt (Smlt1814), Smlt3912.

Compounds on the reference map, across all species:
Pyruvate; Acetyl-CoA; L-Glutamate; 2-Oxoglutarate; Acetate; L-Alanine; Acetaldehyde; Sulfite; L-Cysteine; Acetyl phosphate; Taurine; L-Cysteate; Hypotaurine; Sulfoacetaldehyde; 3-Sulfino-L-alanine; Cysteamine; Taurocyamine; N-Phosphotaurocyamine; Taurocholate; 2-Hydroxyethanesulfonate; 5-L-Glutamyl-taurine; Aminoacetaldehyde; Sulfoacetate; Sulfoacetyl-CoA

This pathway is Taurine and hypotaurine metabolism - Stenotrophomonas maltophilia K279a.
KEGG pathway sml00430
Class: Metabolism > Metabolism of other amino acids

Related pathways:
Cysteine and methionine metabolism; Cyanoamino acid metabolism; Glutathione metabolism; Pyruvate metabolism; Sulfur metabolism
